Organism: Croceibacterium soli. Proteins placed by automatic annotation (unreviewed entries).

Sub-pathway: succinyl-CoA from propanoyl-CoA
Step 1 of 3: propionyl-CoA carboxylase (EC 6.4.1.3). Genes: GRI75_00380 (A0A6I4UR66)
  propanoyl-CoA + hydrogencarbonate + ATP = (S)-methylmalonyl-CoA + ADP + phosphate + H(+) [RHEA:23720]

Pathway: propanoyl-CoA degradation (metabolic intermediate metabolism) in Croceibacterium soli.
